# Chromatin organisation > post-translational histone modification > histone acetylation > NuA4 histone acetyltransferase complex > helicase component RVB

Organism: Beta vulgaris subsp. vulgaris
Source: MapMan bin assignment (MapMan store resource 534)

Genes assigned to this bin (3):
- bv5_106160_fkpr
- bv_028200_chxa
- bv6_128330_zmos

Identifier: 12.3.2.1.4
Parent bin: Chromatin organisation > post-translational histone modification > histone acetylation > NuA4 histone acetyltransferase complex
